Non-phosphorylated Entner-Doudoroff pathway in Roseivivax marinus TCYB24

Genome GCF_022410435.1 (Alphaproteobacteria); 9 of 11 orthologous groups present.

- Gdh, Glucose 1-dehydrogenase (COG1063; EC 1.1.1.47): LVO79_RS11450 (WP_240092118.1, 334 aa), LVO79_RS17415 (WP_240092864.1, 313 aa)
- Gld, Glucose 1-dehydrogenase (COG2303; EC 1.1.5.9): LVO79_RS03620 (WP_240093395.1, 528 aa), LVO79_RS04950 (WP_240093555.1, 546 aa), LVO79_RS10720 (WP_240092025.1, 522 aa), LVO79_RS19040 (WP_240094447.1, 588 aa)
- Gnl, Gluconolactonase (COG3386; EC 3.1.1.17): LVO79_RS02455 (WP_240093258.1, 317 aa), LVO79_RS08225 (WP_240093948.1, 281 aa)
- GntF, Gluconate kinase (COG1070; EC 2.7.1.12): LVO79_RS02620 (WP_240093282.1, 483 aa)
- Gad, Gluconate dehydratase (COG4948; EC 4.2.1.39): LVO79_RS03480 (WP_240093378.1, 321 aa), LVO79_RS10560 (WP_240092001.1, 398 aa), LVO79_RS18950 (WP_240094431.1, 375 aa), LVO79_RS19585 (WP_240094196.1, 375 aa), LVO79_RS19960 (WP_240094260.1, 385 aa)
- CutA, Glyceraldehyde dehydrogenase large chain (COG1529; EC 1.2.99.8): LVO79_RS03115 (WP_240093345.1, 765 aa), LVO79_RS05720 (WP_240093641.1, 767 aa), LVO79_RS07840 (WP_240093910.1, 729 aa), LVO79_RS08715 (WP_043843851.1, 788 aa), LVO79_RS13405 (WP_240092381.1, 718 aa), LVO79_RS18940 (WP_240094429.1, 726 aa)
- CutB, Glyceraldehyde dehydrogenase medium chain (COG1319; EC 1.2.99.8): LVO79_RS07845 (WP_240093911.1, 339 aa), LVO79_RS08710 (WP_043843853.1, 263 aa), LVO79_RS18935 (WP_240094428.1, 316 aa)
- CutC, Glyceraldehyde dehydrogenase small chain (COG2080; EC 1.2.99.8): LVO79_RS05725 (WP_240093642.1, 150 aa), LVO79_RS07850 (WP_081749578.1, 170 aa), LVO79_RS08720 (WP_043843849.1, 161 aa), LVO79_RS13410 (WP_240092382.1, 152 aa), LVO79_RS18930 (WP_240094427.1, 213 aa)
- GckA, Glycerate 2-kinase (COG2379; EC 2.7.1.165): LVO79_RS03135 (WP_240093348.1, 416 aa)
Not found in this genome: GntK (COG3265), GarK (COG1929)
